One subsystem of AGORA2 Serratia odorifera DSM 4582, a genome-scale metabolic model of Serratia odorifera DSM 4582, version 2.01: 27 reactions and 39 genes.

1. gluconate 2-dehydrogenase (acceptor), EC 1.1.99.3
   Flavin adenine dinucleotide oxidized + D-gluconate => 2-Dehydro-D-gluconate + Flavin adenine dinucleotide reduced  (cytosol)
   Genes: HMPREF0758_RS18745 or HMPREF0758_RS18735

2. Deoxyribokinase, EC 2.7.1.15
   ATP + 2-deoxy-D-ribose => 2-deoxy-D-ribose 5-phosphate(2-) + ADP + proton  (cytosol)
   Genes: HMPREF0758_RS21235 or HMPREF0758_RS06225 or HMPREF0758_RS17445 or HMPREF0758_RS14105 or HMPREF0758_RS01375 or HMPREF0758_RS09305

3. 2-Deoxy-D-ribose-5-phosphate acetaldehyde-lyase, EC 4.1.2.4
   2-deoxy-D-ribose 5-phosphate(2-) <=> Acetaldehyde + Glyceraldehyde 3-phosphate  (cytosol)
   Genes: HMPREF0758_RS02885 or HMPREF0758_RS21240

4. Transaldolase, EC 2.2.1.2
   Glyceraldehyde 3-phosphate + Sedoheptulose 7-phosphate <=> D-Erythrose 4-phosphate + D-Fructose 6-phosphate  (cytosol)
   Genes: HMPREF0758_RS16860 or HMPREF0758_RS07685 or HMPREF0758_RS02745 or HMPREF0758_RS12395

5. Sedoheptulose 1,7-bisphosphate D-glyceraldehyde-3-phosphate-lyase, EC 4.1.2.13
   Sedoheptulose 1,7-bisphosphate <=> Dihydroxyacetone phosphate + D-Erythrose 4-phosphate  (cytosol)
   Genes: HMPREF0758_RS10410 or HMPREF0758_RS12050

6. Transketolase, EC 2.2.1.1
   D-Erythrose 4-phosphate + D-xylulose 5-phosphate(2-) <=> D-Fructose 6-phosphate + Glyceraldehyde 3-phosphate  (cytosol)
   Genes: HMPREF0758_RS23895 or (HMPREF0758_RS06925 or HMPREF0758_RS16780 or HMPREF0758_RS13145) or (HMPREF0758_RS13140 or HMPREF0758_RS06920 or HMPREF0758_RS16775)

7. Transketolase, EC 2.2.1.1
   alpha-D-Ribose 5-phosphate + D-xylulose 5-phosphate(2-) <=> Glyceraldehyde 3-phosphate + Sedoheptulose 7-phosphate  (cytosol)
   Genes: HMPREF0758_RS23895 or (HMPREF0758_RS16780 or HMPREF0758_RS13145 or HMPREF0758_RS06925) or (HMPREF0758_RS13140 or HMPREF0758_RS06920 or HMPREF0758_RS16775)

8. ATPSedoheptulose 7-phosphate 1-phosphotransferase, EC 2.7.1.11
   ATP + Sedoheptulose 7-phosphate => ADP + proton + Sedoheptulose 1,7-bisphosphate  (cytosol)
   Genes: HMPREF0758_RS18065 or HMPREF0758_RS05610

9. 2-Deoxy-D-Ribose 1-Phosphate 1, 5-Phosphomutase Ec:5.4.2.7
   2-Deoxy-D-ribose 1-phosphate <=> 2-deoxy-D-ribose 5-phosphate(2-)  (cytosol)
   Genes: HMPREF0758_RS02875

10. beta-D-Glucose-6-phosphateNADP+ 1-oxoreductase, EC 1.1.1.49
   beta-D-glucose 6-phosphate + Nicotinamide adenine dinucleotide phosphate <=> 6-phospho-D-glucono-1,5-lactone + proton + Nicotinamide adenine dinucleotide phosphate - reduced  (cytosol)
   Genes: HMPREF0758_RS16195

11. 6-Phosphogluconolactonase, EC 3.1.1.31
   6-phospho-D-glucono-1,5-lactone + Water => 6-Phospho-D-gluconate + proton  (cytosol)
   Genes: HMPREF0758_RS22555

12. 6-phosphogluconate dehydratase, EC 4.2.1.12
   6-Phospho-D-gluconate => 2-Dehydro-3-deoxy-D-gluconate 6-phosphate + Water  (cytosol)
   Genes: HMPREF0758_RS07990

13. 2-dehydro-3-deoxy-phosphogluconate aldolase, EC 4.1.2.14
   2-Dehydro-3-deoxy-D-gluconate 6-phosphate => Glyceraldehyde 3-phosphate + Pyruvate  (cytosol)

14. Phosphogluconate Dehydrogenase, EC 1.1.1.351, 1.1.1.44
   6-Phospho-D-gluconate + Nicotinamide adenine dinucleotide phosphate => Carbon dioxide + Nicotinamide adenine dinucleotide phosphate - reduced + D-ribulose 5-phosphate(2-)  (cytosol)
   Genes: HMPREF0758_RS21350

15. Ribulose 5-Phosphate 3-Epimerase, EC 5.1.3.1
   D-ribulose 5-phosphate(2-) <=> D-xylulose 5-phosphate(2-)  (cytosol)
   Genes: HMPREF0758_RS04825

16. Ribose-5-Phosphate Isomerase, EC 5.3.1.6
   alpha-D-Ribose 5-phosphate <=> D-ribulose 5-phosphate(2-)  (cytosol)
   Genes: HMPREF0758_RS10440

17. phosphogluconate dehydrogenase, NAD-dependent
   6-Phospho-D-gluconate + Nicotinamide adenine dinucleotide => Carbon dioxide + Nicotinamide adenine dinucleotide - reduced + D-ribulose 5-phosphate(2-)  (cytosol)
   Genes: HMPREF0758_RS21350

18. glucose 6-phosphate dehydrogenase
   D-Glucose 6-phosphate + Nicotinamide adenine dinucleotide phosphate => 6-phospho-D-glucono-1,5-lactone + proton + Nicotinamide adenine dinucleotide phosphate - reduced  (cytosol)
   Genes: HMPREF0758_RS16195

19. Glucose dehydrogenase (ubiquinone-8 as acceptor), periplasmatic
   D-glucose [periplasm] + Water [periplasm] + Ubiquinone-8 [cytosol] => D-gluconate [periplasm] + proton [periplasm] + Ubiquinol-8 [cytosol]

20. gluconokinase, EC 2.7.1.12
   ATP + D-gluconate => 6-Phospho-D-gluconate + ADP + proton  (cytosol)
   Genes: HMPREF0758_RS05060 or HMPREF0758_RS07995

21. Phosphopentomutase, EC 5.4.2.-, 5.4.2.2, 5.4.2.7
   alpha-D-Ribose 1-phosphate <=> alpha-D-Ribose 5-phosphate  (cytosol)
   Genes: HMPREF0758_RS02875

22. Phosphoribosylpyrophosphate Synthetase, EC 2.7.6.1
   ATP + alpha-D-Ribose 5-phosphate <=> AMP + proton + 5-Phospho-alpha-D-ribose 1-diphosphate  (cytosol)
   Genes: HMPREF0758_RS15955

23. Ribokinase, EC 2.7.1.15
   ATP + D-ribose => ADP + proton + alpha-D-Ribose 5-phosphate  (cytosol)
   Genes: HMPREF0758_RS09305 or HMPREF0758_RS14105 or HMPREF0758_RS01375 or HMPREF0758_RS21235 or HMPREF0758_RS17445 or HMPREF0758_RS06225

24. D-Ribulokinase, EC 2.7.1.47
   ATP + D-ribulose => ADP + proton + D-ribulose 5-phosphate(2-)  (cytosol)
   Genes: HMPREF0758_RS18135 or HMPREF0758_RS05195

25. L-ribulokinase (L-ribulose), EC 2.7.1.16
   ATP + L-Ribulose => ADP + proton + L-Ribulose 5-phosphate  (cytosol)
   Genes: HMPREF0758_RS18135

26. Xylitol Dehydrogenase (D-Xyulose-Forming), EC 1.1.1.9
   Nicotinamide adenine dinucleotide + xylitol <=> proton + Nicotinamide adenine dinucleotide - reduced + D-xylulose  (cytosol)
   Genes: HMPREF0758_RS02935

27. Xylulokinase, EC 2.7.1.17
   ATP + D-xylulose => ADP + proton + D-xylulose 5-phosphate(2-)  (cytosol)
   Genes: HMPREF0758_RS06775

Subsystem: Pentose phosphate pathway